Metabolic network rhea_MYCS2 of Mycolicibacterium smegmatis (strain ATCC 700084 / mc(2)155) (Mycobacterium smegmatis): one group of reactions.

- trehalose O-mycolyltransferase: alpha,alpha-trehalose + alpha,alpha'-trehalose 6,6'-bismycolate <=> 2 alpha,alpha'-trehalose 6-mycolate [generic compartment 1]. Genes: MSMEG_2078
- homoserine O-acetyltransferase: acetyl-CoA + L-homoserine <=> CoA + O-acetyl-L-homoserine [generic compartment 1]. Genes: MSMEG_1651
- lysyltransferase: L-lysyl-tRNA(Lys) + a 1,2-diacyl-sn-glycero-3-phospho-(1'-sn-glycerol) <=> tRNA(Lys) + a 1,2-diacyl-sn-glycero-3-phospho-1'-(3'-O-L-lysyl)-sn-glycerol [generic compartment 1]. Genes: MSMEG_3796
- diacylglycerol O-acyltransferase: a 1,2-diacyl-sn-glycerol + an acyl-CoA <=> CoA + a triacyl-sn-glycerol [generic compartment 1]. Genes: MSMEG_2078
- dihydrolipoyllysine-residue succinyltransferase: rheaG:10581 + succinyl-CoA <=> rheaG:10582 + CoA [generic compartment 1]. Genes: MSMEG_5049
- lipoyl(octanoyl) transferase: octanoyl-[ACP] + L-lysyl-[protein] <=> holo-[ACP] + N(6)-octanoyl-L-lysyl-[protein] [generic compartment 1]. Genes: MSMEG_4285
- N(6)-L-threonylcarbamoyladenine synthase: adenosine(37) in tRNA + L-threonylcarbamoyladenylate <=> N(6)-L-threonylcarbamoyladenosine(37) in tRNA + AMP [generic compartment 1]. Genes: MSMEG_1580
- [acyl-carrier-protein] S-malonyltransferase: holo-[ACP] + malonyl-CoA <=> CoA + carboxyacetyl-[acyl-carrier protein] [generic compartment 1]. Genes: MSMEG_4325
- 8-amino-7-oxononanoate synthase: holo-[ACP] + CO2 + (8S)-8-amino-7-oxononanoate <=> 6-carboxyhexanoyl-[ACP] + L-alanine [generic compartment 1]. Genes: MSMEG_3189
- protein acetyllysine N-acetyltransferase: N(6)-acetyl-L-lysyl-[protein] + NAD(+) + H2O <=> L-lysyl-[protein] + nicotinamide + 2''-O-acetyl-ADP-D-ribose [generic compartment 1]. Genes: MSMEG_5175
- phosphatidylinositol dimannoside acyltransferase: CoA + a 1,2-diacyl-sn-glycero-3-phospho-[alpha-D-6-acyl-mannopyranosyl-(1<->6)-D-myo-inositol] <=> a 1,2-diacyl-sn-glycero-3-phospho-[alpha-D-mannopyranosyl-(1<->6)-D-myo-inositol] + an acyl-CoA [generic compartment 1]. Genes: MSMEG_2934
- apolipoprotein N-acyltransferase: N-terminal S-1,2-diacyl-sn-glyceryl-L-cysteinyl-[lipoprotein] + a glycerophospholipid <=> N-acyl-S-1,2-diacyl-sn-glyceryl-L-cysteinyl-[lipoprotein] + a 2-acyl-sn-glycero-3-phospholipid [generic compartment 1]. Genes: MSMEG_3860
- phosphatidylinositol dimannoside acyltransferase: CoA + a 2-O-(alpha-D-mannosyl)-6-O-(6-O-acyl-alpha-D-mannosyl)-1-phosphatidyl-1D-myo-inositol <=> a 2,6-O-bis(alpha-D-mannopyranosyl)-1-phosphatidyl-1D-myo-inositol + an acyl-CoA [generic compartment 1]. Genes: MSMEG_2934
- diglucosylglycerate octanoyltransferase: octanoyl-CoA + (2R)-2-O-[alpha-D-glucopyranosyl-(1->6)-alpha-D-glucopyranosyl]-glycerate <=> CoA + (2R)-2-O-[6-O-octanoyl-alpha-D-glucopyranosyl-(1->6)-alpha-D-glucopyranosyl]-glycerate [generic compartment 1]. Genes: MSMEG_4578
- 2,3,4,5-tetrahydropyridine-2,6-dicarboxylate N-succinyltransferase: succinyl-CoA + (S)-2,3,4,5-tetrahydrodipicolinate + H2O <=> CoA + (S)-2-succinylamino-6-oxoheptanedioate [generic compartment 1]. Genes: MSMEG_5104
- mycothiol synthase: acetyl-CoA + 1D-myo-inositol 2-(L-cysteinylamino)-2-deoxy-alpha-D-glucopyranoside <=> CoA + H(+) + mycothiol [generic compartment 1]. Genes: MSMEG5754
- acetyl-CoA C-acetyltransferase: acetoacetyl-CoA + CoA <=> 2 acetyl-CoA [generic compartment 1]. Genes: MSMEG_4920
- glucosamine-1-phosphate N-acetyltransferase: acetyl-CoA + alpha-D-glucosamine 1-phosphate <=> CoA + N-acetyl-alpha-D-glucosamine 1-phosphate + H(+) [generic compartment 1]. Genes: MSMEG_5426

Group: Transferases: acyltransferases (EC 2.3)
